L-lysine biosynthesis via DAP pathway in Zoogloea oleivorans

Class: Amino-acid biosynthesis. Proteins placed by automatic annotation (unreviewed entries).

Sub-pathway: (S)-tetrahydrodipicolinate from L-aspartate
Step 1 of 4: aspartate kinase (EC 2.7.2.4). Genes: ETQ85_12530 (A0A6C2CRF9)
  L-aspartate + ATP = 4-phospho-L-aspartate + ADP [RHEA:23776]
Step 2 of 4: aspartate-semialdehyde dehydrogenase (EC 1.2.1.11). Genes: asd (ETQ85_08275, A0A6C2D0Y6)
  L-aspartate 4-semialdehyde + phosphate + NADP(+) = 4-phospho-L-aspartate + NADPH + H(+) [RHEA:24284]
Step 3 of 4: 4-hydroxy-tetrahydrodipicolinate synthase (EC 4.3.3.7). Genes: dapA (ETQ85_01530, A0A6C2D6V4)
  L-aspartate 4-semialdehyde + pyruvate = (2S,4S)-4-hydroxy-2,3,4,5-tetrahydrodipicolinate + H2O + H(+) [RHEA:34171]
Step 4 of 4: 4-hydroxy-tetrahydrodipicolinate reductase (EC 1.17.1.8). Genes: dapB (ETQ85_07535, A0A6C2D1X3)
  (S)-2,3,4,5-tetrahydrodipicolinate + NAD(+) + H2O = (2S,4S)-4-hydroxy-2,3,4,5-tetrahydrodipicolinate + NADH + H(+) [RHEA:35323]
  (S)-2,3,4,5-tetrahydrodipicolinate + NADP(+) + H2O = (2S,4S)-4-hydroxy-2,3,4,5-tetrahydrodipicolinate + NADPH + H(+) [RHEA:35331]

Sub-pathway: LL-2,6-diaminopimelate from (S)-tetrahydrodipicolinate (succinylase route)
Step 1 of 3: 2,3,4,5-tetrahydropyridine-2,6-dicarboxylate N-succinyltransferase (EC 2.3.1.117). Genes: dapD (ETQ85_18470, A0A6C2CLQ8)
  (S)-2,3,4,5-tetrahydrodipicolinate + succinyl-CoA + H2O = (S)-2-succinylamino-6-oxoheptanedioate + CoA [RHEA:17325]
Step 3 of 3: succinyl-diaminopimelate desuccinylase (EC 3.5.1.18). Genes: dapE (ETQ85_18480, A0A6C2CKR0)
  N-succinyl-(2S,6S)-2,6-diaminopimelate + H2O = (2S,6S)-2,6-diaminopimelate + succinate [RHEA:22608]

Sub-pathway: DL-2,6-diaminopimelate from LL-2,6-diaminopimelate
Step 1 of 1: diaminopimelate epimerase (EC 5.1.1.7). Genes: dapF (ETQ85_14765, A0A6C2CM47)
  (2S,6S)-2,6-diaminopimelate = meso-2,6-diaminopimelate [RHEA:15393]

Sub-pathway: L-lysine from DL-2,6-diaminopimelate
Step 1 of 1: diaminopimelate decarboxylase (EC 4.1.1.20). Genes: lysA (ETQ85_19730, A0A6C2CJY5), lysA (ETQ85_00875, A0A6C2D8I9)
  meso-2,6-diaminopimelate + H(+) = L-lysine + CO2 [RHEA:15101]
